AGORA2 Collinsella aerofaciens ERR1022416, a genome-scale metabolic model of Collinsella aerofaciens ERR1022416: subsystems with one or two reactions

Fatty acid oxidation
- acyl carrier protein + Acetyl-CoA <-> Acetyl-ACP + CoA in the cytosol. Acetyl Coenzyme A Acp Transacylase (EC 2.3.1.38), encoded by ERR1022416.contigs.RAST.CDS.1274 and ERR1022416.contigs.RAST.CDS.1279.
- acyl carrier protein + Malonyl-CoA <-> CoA + Malonyl-[acyl-carrier protein] in the cytosol. Malonyl Coenzyme A-Acp Transacylase (EC 2.3.1.85), encoded by ERR1022416.contigs.RAST.CDS.1277.

Biotin metabolism
- Holocarboxylase (biotin covalent bound to Lys residue of apoC) + ATP + Bicarbonate -> ADP + Carboxybiotin-carboxyl-carrier protein + H+ + phosphate in the cytosol. biotin-carboxyl-carrier-protein:carbon-dioxide ligase (ADP-forming), encoded by unknown gene and ERR1022416.contigs.RAST.CDS.1280 and ERR1022416.contigs.RAST.CDS.1282 and unknown gene.

Butanoate metabolism
- ATP + Butyrate <-> ADP + Butanoyl phosphate in the cytosol. Butyrate kinase, reversible (EC 2.7.2.7), encoded by ERR1022416.contigs.RAST.CDS.1315.

Benzoate degradation
- 2-Carboxy-2,5-dihydro-5-oxofuran-2-acetate + H+ -> 5-Oxo-4,5-dihydrofuran-2-acetate + CO2 in the cytosol. 4-carboxymuconolactone decarboxylase (EC 4.1.1.44), encoded by ERR1022416.contigs.RAST.CDS.764.

Nucleotide sugar metabolism
- dTTP + D-Glucose 1-phosphate + H+ -> dTDP-glucose(2-) + Diphosphate in the cytosol. Glucose-1-Phosphate Thymidylyltransferase (EC 2.7.7.24), encoded by ERR1022416.contigs.RAST.CDS.1468 or ERR1022416.contigs.RAST.CDS.6 or ERR1022416.contigs.RAST.CDS.24 or ERR1022416.contigs.RAST.CDS.45.
- dTDP-glucose(2-) -> dTDP-4-dehydro-6-deoxy-alpha-D-glucose(2-) + H2O in the cytosol. DTDPglucose 4, 6-Dehydratase (EC 4.2.1.46), encoded by ERR1022416.contigs.RAST.CDS.3 or ERR1022416.contigs.RAST.CDS.32.

tRNA Charging
- L-Glutamyl-tRNA(Glu) + H+ + NADPH -> L-Glutamate 1-semialdehyde + NADP+ + tRNA (Glu) in the cytosol. glutamyl-tRNA reductase (EC 1.2.1.70), no gene assigned.
- ATP + L-glutamate + tRNA (Glu) -> AMP + L-Glutamyl-tRNA(Glu) + Diphosphate in the cytosol. Glutamyl-tRNA synthetase (EC 6.1.1.17), encoded by ERR1022416.contigs.RAST.CDS.1486.

Tetrahydrobiopterin metabolism
- GTP + H2O -> 7,8-dihydroneopterin 3-triphosphate(4-) + Formate + H+ in the cytosol. GTP Cyclohydrolase I (EC 3.5.4.16), encoded by ERR1022416.contigs.RAST.CDS.1321.

Miscellaneous
- CO2 + H2O <-> H+ + Bicarbonate in the cytosol. Carboxylic Acid Dissociation (EC 4.2.1.1), no gene assigned.

Plant polysaccharide degradation
- 29 H2O + Chicory inulin -> 29 D-Fructose + D-glucose in the cytosol. Inulin degradation by beta-2->1-fructanase, no gene assigned.
- H2O + Raffinose -> D-Fructose + Melibiose in the cytosol. raffinose hydrolyzing enzyme (EC 3.2.1.26), encoded by ERR1022416.contigs.RAST.CDS.589 or ERR1022416.contigs.RAST.CDS.944 or ERR1022416.contigs.RAST.CDS.946.

Oxidative phosphorylation
- H2O + Diphosphate -> H+ + 2 phosphate in the cytosol. Inorganic Diphosphatase (EC 3.6.1.1), encoded by ERR1022416.contigs.RAST.CDS.1446.

Selenoamino acid metabolism
- ATP + H2O + Selenide -> AMP + phosphate + Selenophosphate in the cytosol. Selenophosphate Synthase (EC 2.7.9.3), encoded by ERR1022416.contigs.RAST.CDS.683.

Lipopolysaccharide biosynthesis
- dTDP-4-dehydro-6-deoxy-L-mannose(2-) + H+ + NADPH <-> dTDP-L-rhamnose + NADP+ in the cytosol. dTDP-4-dehydrorhamnose reductase, reversible (EC 1.1.1.133), encoded by ERR1022416.contigs.RAST.CDS.557 or ERR1022416.contigs.RAST.CDS.1923.

ROS detoxification
- Hydrogen peroxide + Reduced thioredoxin -> 2 H2O + Oxidized thioredoxin in the cytosol. hydrogen peroxide reductase (thioredoxin) (EC 1.11.1.7), encoded by ERR1022416.contigs.RAST.CDS.966.

Sulfur metabolism
- H+ + NADPH + Oxidized thioredoxin <-> NADP+ + Reduced thioredoxin in the cytosol. Thioredoxin reductase (EC 1.8.1.9), encoded by ERR1022416.contigs.RAST.CDS.1812.

Unassigned
- ATP + D-glycerate -> 3-Phospho-D-glycerate + ADP + H+ in the cytosol. ATP:(R)-Glycerate 3-Phosphotransferase Ec:2.7.1.31, encoded by ERR1022416.contigs.RAST.CDS.9.